2838238.5 (emmamglass/PATHGENN), a genome-scale metabolic model of Leptospira sp. mild_001: subsystems with one or two reactions
The model file names no subsystems; reactions are grouped by the subsystem or pathway that their identifiers have in BiGG, VMH, KEGG or MetaCyc, so a group may be only a fragment of its pathway.
Identifiers like fsi:Flexsi_0525 are KEGG genes, often of other species, which seem to stand in for this genome's matching genes.

1. R07385, EC 3.1.4.4
   Plasmenylethanolamine + H2O <-> Aminoethanol + 2-Acyl-1-(1-alkenyl)-sn-glycero-3-phosphate + H+  (cytosol)
   Genes: fsi:Flexsi_0525 or weo:ASM33_05685
Subsystem: Ether lipid metabolism

1. R05506, EC 2.3.1.-, 2.3.1.16
   Benzoyl acetyl-CoA + CoA <-> Benzoyl-CoA + Acetyl-CoA  (cytosol)
   Genes: lil:LA_4114 or lil:LA_2689
Subsystem: Ethylbenzene degradation

1. D-Arabinose-5-Phosphate Aldose-Ketose-Isomerase, EC 5.3.1.13
   D-Ribulose5-phosphate <-> D-Arabinose5-phosphate  (cytosol)
   Genes: lic:LIC_10040 or bmar:HF888_03850 or meku:HUW50_06710
Subsystem: superpathway of (Kdo)2-lipid A biosynthesis

1. Acetate Kinase (Ec:2.7.2.1), EC 2.7.2.15
   Acetate + ATP <-> Acetylphosphate + ADP  (cytosol)
   Genes: achr:C2U31_11105
2. (5-L-Glutamyl)-Peptide:Taurine 5-Glutamyltransferase, EC 2.3.2.2
   Taurine + (5-L-Glutamyl)-peptide <-> 5-Glutamyl-taurine + Peptide  (cytosol)
   Genes: hpaz:K756_11830 or lic:LIC_11813
Subsystem: Taurine and hypotaurine metabolism

1. Itaconate--CoA ligase (ADP-forming), EC 6.2.1.5
   Itaconate + ATP + CoA <-> Itaconyl-CoA + ADP + Phosphate  (cytosol)
   Genes: lil:LA_1102 or lil:LA_1101
Subsystem: C5-Branched dibasic acid metabolism

1. rxn07573, EC 1.1.1.-
   3-Oxostearoyl-CoA + NADPH + H+ <-> 3-Hydroxystearoyl-CoA + NADP  (cytosol)
   Genes: dwd:DSCW_59070 or das:Daes_1968 or pola:BXQ17_06285 or vdi:Vdis_2463 or phc:BBI08_16515 or lil:LA_2324 or lil:LB_082 or wfu:AXE80_01330 or gsb:GSUB_07665 or lis:LIL_20108 or lil:LA_0020 or lil:LA_3484 or ock:EXM22_00360 or spoa:EQM13_17665 or lis:LIL_20102
Subsystem: Biosynthesis of unsaturated fatty acids

1. Cmp-3-Deoxy-D-Manno-Oct-2-Ulosonate:(Kdo)2-Lipid Iva 3-Deoxy-D-Manno-Oct-2-Ulosonate Transferase [(2->8) Glycosidic Bond-Forming], EC 2.4.99.14
   CMP-KDO + kdo2-lipid iva <-> Kdo3-lipid IVA + CMP + H+  (cytosol)
   Genes: hhl:Halha_2401 or abg:Asbog_01676 or lil:LA_1477
Subsystem: Kdo transfer to lipid IVA III (Chlamydia)

1. ALAR, EC 5.1.1.1
   L-Alanine <-> D-Alanine  (cytosol)
   Genes: lil:LB_317
2. ALAALAr, EC 6.3.2.4
   2 D-Alanine + ATP -> Ala-Ala + ADP + Phosphate + H+  (cytosol)
   Genes: lil:LA_2058 or ccro:CMC5_022300 or lis:LIL_11428
Subsystem: D-Alanine metabolism

1. GDPmannose:dolichyl-phosphate O-beta-D-mannosyltransferase, EC 2.4.1.83
   GDP-mannose + Dolichyl phosphate + H+ <-> Dolichyl phosphate D-mannose + GDP  (cytosol)
   Genes: mag:amb1082 or asz:ASN_1158 or fnu:FN1094 or dov:DSCO28_00810
2. Dolichyl-phosphate beta-glucosyltransferase, EC 2.4.1.117
   UDP-glucose + H+ + Dolichyl phosphate <-> Dolichyl beta-D-glucosyl phosphate + UDP  (cytosol)
   Genes: ttr:Tter_0104
Subsystem: N-Glycan biosynthesis

1. 2-Oxoglutarate dehydrogenase complex, EC 1.2.1.M9, 1.2.4.2, 1.8.1.4
   NAD + CoA + 2-Oxoglutarate <-> NADH + CO2 + Succinyl-CoA  (cytosol)
   Genes: lil:LA_1224 or lil:LA_1223 or lil:LA_1222 or lil:LA_2115 or lil:LA_2886
Subsystem: superpathway of cytosolic glycolysis (plants), pyruvate dehydrogenase and TCA cycle

1. Atech2, EC 4.2.1.119, 4.2.1.17, 4.2.1.55
   3-Hydroxybutanoyl-CoA <-> H2O + Crotonyl-CoA  (cytosol)
   Genes: lil:LA_1032 or lis:LIL_10573 or lie:LIF_A2699
Subsystem: unsaturated, even numbered fatty acid beta-oxidation

1. 2-Hydroxy-5-Methyl-Cis,Cis-Muconate 2-Oxo-5-Methyl-Cis-Muconate Isomerase, EC 5.3.2.-
   2-Hydroxy-5-methyl-cis,cis-muconate <-> 2-Oxo-5-methyl-cis-muconate  (cytosol)
   Genes: lic:LIC_11585
Subsystem: Xylene degradation

1. FMN reductase, EC 1.5.1.-, 1.5.1.29, 1.5.1.38
   NADPH + FMN + H+ <-> NADP + FMNH2  (cytosol)
   Genes: ter:Tery_3252
2. FMNH2:NAD+ oxidoreductase, EC 1.5.1.-, 1.5.1.29, 1.5.1.39
   NAD + FMNH2 <-> NADH + FMN + H+  (cytosol)
   Genes: lje:BUE77_07795
Subsystem: Butirosin and neomycin biosynthesis

1. ATP:molybdopterin adenylyltransferase, EC 2.7.7.75
   Molybdopterin + ATP <-> 5'-O-{[({[(5aR,8R,9aR)-2-amino-4-oxo-6-sulfanyl-7-sulfido-3,5,5a,8,9a,10-hexahydro-4H-pyrano[3,2-g]pteridin-8-yl]methoxy}phosphinato)oxy]phosphinato}adenosine + PPi  (cytosol)
   Genes: rpne:NCTC8284_03738
2. Adenylyl-Molybdopterin:Molybdate Molybdate Transferase (Amp-Forming), EC 2.10.1.1
   Molybdate + 5'-O-{[({[(5aR,8R,9aR)-2-amino-4-oxo-6-sulfanyl-7-sulfido-3,5,5a,8,9a,10-hexahydro-4H-pyrano[3,2-g]pteridin-8-yl]methoxy}phosphinato)oxy]phosphinato}adenosine + H+ <-> Mo-molybdopterin + H2O + AMP  (cytosol)
   Genes: iva:Isova_2221 or aai:AARI_04680
Subsystem: molybdenum cofactor biosynthesis

1. epsilon-Caprolactone lactonohydrolase, EC 3.1.1.-, 3.1.1.17
   2-Oxepanone + H2O -> 6-Hydroxyhexanoate + H+  (cytosol)
   Genes: psl:Psta_4204
2. N-cyclohexylformamide hydro-lyase, EC 4.2.1.103
   N-Cyclohexylformamide + H+ <-> Cyclohexyl isocyanide + H2O  (cytosol)
   Genes: lie:LIF_A0444 or mym:A176_005178
Subsystem: Caprolactam degradation

1. Estrone 3-sulfate sulfohydrolase, EC 3.1.6.1, 3.1.6.2
   Estrone 3-sulfate + H2O -> Estrone + Sulfate + H+  (cytosol)
   Genes: vir:X953_15095 or alus:STSP2_02144 or meku:HUW50_24170
Subsystem: Steroid hormone biosynthesis

1. rxn04482
   (S)-4-Hydroxymandelate + FMN <-> 4-Hydroxybenzoylformate + FMNH2  (cytosol)
   Genes: dfg:B0537_05970
2. rxn04480
   Pyridoxamine phosphate + dTDP 1-ester with (6R)-5,6-dihydro-4-hydroxy-6-methyl-5-oxo-2H-pyran <-> Pyridoxal phosphate + dTDP-3-amino-2,3,6-trideoxy-D-threo-hexopyranos-4-ulose  (cytosol)
   Genes: brad:BF49_6200 or aoz:HUE56_00815 or pvd:CFBP1590__4426
Subsystem: Biosynthesis of vancomycin group antibiotics

1. Alcohol:Nad+ Oxidoreductase, EC 1.1.1.1
   (2-Naphthyl)methanol + NAD <-> 2-Naphthaldehyde + NADH + H+  (cytosol)
   Genes: lil:LA_3354 or lic:LIC_11586 or lil:LA_2361 or tpe:Tpen_1516 or bxe:Bxe_C1266 or lic:LIC_11357 or lil:LA_0325
2. 1-Hydroxymethylnaphthalene:Nad+ Oxidoreductase, EC 1.1.1.1
   1-Naphthalenemethanol + NAD <-> 1-Naphthaldehyde + NADH + H+  (cytosol)
   Genes: lil:LA_3354 or lic:LIC_11586 or lil:LA_2361 or tpe:Tpen_1516 or bxe:Bxe_C1266 or lic:LIC_11357 or lil:LA_0325
Subsystem: Naphthalene degradation

1. Retinol Dehydrogenase, EC 1.1.1.1, 1.1.1.105
   Retinol + NAD <-> Retinal + NADH + H+  (cytosol)
   Genes: lil:LA_3354 or lic:LIC_11586 or lil:LA_2361 or tpe:Tpen_1516 or bxe:Bxe_C1266 or lic:LIC_11357 or lil:LA_0325
Subsystem: Retinol metabolism

1. Pyruvate Dehydrogenase, EC 1.2.1.-, 1.2.1.M10, 1.2.4.1
   NAD + CoA + Pyruvate <-> NADH + CO2 + Acetyl-CoA  (cytosol)
   Genes: lil:LA_2010 or sen:SACE_4756 or lil:LA_1223 or pfe:PSF113_3716 or lil:LA_2008 or lil:LA_2115 or lil:LA_2009 or lil:LA_2886
Subsystem: pyruvate fermentation to acetate and lactate I

1. S-Methyl-5'-Thioadenosine Amidohydrolase, EC 3.5.4.31
   5-Methylthioadenosine + H2O + H+ <-> 5'-Deoxy-5'-methylthioinosine + NH3  (cytosol)
   Genes: lic:LIC_10270
Subsystem: S-methyl-5'-thioadenosine degradation III

1. 1-carboxyvinyl carboxyphosphonate phosphorylmutase, EC 2.7.8.23
   Carboxyphosphonoenolpyruvate <-> Carboxyphosphonopyruvate  (cytosol)
   Genes: ag:CAA48139
2. carboxyphosphonopyruvate carboxy-lyase, EC 2.7.8.23
   Carboxyphosphonopyruvate + H+ <-> (Hydroxyphosphinyl)pyruvate + CO2  (cytosol)
   Genes: ag:CAA48139
Subsystem: Phosphonate and phosphinate metabolism

1. Acrylamidase, EC 3.5.1.4
   Acrylamide + H2O -> Acrylate + NH3  (cytosol)
   Genes: lic:LIC_12392 or lagg:B0E33_10030 or fbt:D770_25305
Subsystem: Styrene degradation

1. 1-deoxy-1-imino-D-erythrose 4-phosphate synthase, EC 2.2.1.1
   Aminofructose 6-phosphate + ribose-5-phosphate <-> Iminoerythrose 4-phosphate + Sedoheptulose7-phosphate  (cytosol)
   Genes: lis:LIL_12318 or lil:LA_3219 or lil:LA_2632 or lic:LIC_12194
Subsystem: Biosynthesis of ansamycins

1. Transketolase, Putative, EC 2.2.1.1
   D-fructose-6-phosphate + Glyceraldehyde3-phosphate <-> D-Erythrose4-phosphate + D-Xylulose5-phosphate  (cytosol)
   Genes: lis:LIL_12318 or lil:LA_3219 or lil:LA_2632 or lic:LIC_12194
2. Sedoheptulose 1,7-Bisphosphate D-Glyceraldehyde-3-Phosphate-Lyase, EC 4.1.2.-, 4.1.2.13
   Glycerone-phosphate + D-Erythrose4-phosphate <-> Sedoheptulose 1,7-bisphosphate  (cytosol)
   Genes: lil:LA_1532
Subsystem: Carbon fixation in photosynthetic organisms

1. Dtdp-4-Dehydro-6-Deoxy-Alpha-D-Glucopyranose:Dtdp-3-Dehydro-6-Deoxy-Alpha-D-Galactopyranose Isomerase, EC 5.3.2.3
   dTDP-4-oxo-6-deoxy-D-glucose <-> TDP-3-keto-6-deoxy--alphaD-galactose  (cytosol)
   Genes: ag:AAS55720
2. Dtdp-3-Amino-3,6-Dideoxy-Alpha-D-Galactopyranose:2-Oxoglutarate Aminotransferase, EC 2.6.1.90
   dTDP-3-amino-3,6-dideoxy-alpha-D-galactopyranose + 2-Oxoglutarate <-> TDP-3-keto-6-deoxy--alphaD-galactose + L-Glutamate  (cytosol)
   Genes: ag:AAS55722
Subsystem: dTDP-3-acetamido-alpha-D-fucose biosynthesis

1. Dtdp-3-Amino-3,4,6-Trideoxy-D-Glucose:2-Oxoglutarate Aminotransferase, EC 2.6.1.-
   dTDP-3-oxo-4,6-dideoxy-D-glucose + L-Glutamate <-> dTDP-3-amino-3,4,6-trideoxy-D-glucose + 2-Oxoglutarate  (cytosol)
   Genes: brad:BF49_6200 or aoz:HUE56_00815 or pvd:CFBP1590__4426
2. S-Adenosyl-L-Methionine:Dtdp-3-Amino-3,6-Dideoxy-Alpha-D-Glucopyranose 3-N,N-Dimethyltransferase, EC 2.1.1.235
   dTDP-3-amino-3,6-dideoxy-D-glucose + 2 S-Adenosyl-L-methionine -> dTDP-D-mycaminose + 2 S-Adenosyl-homocysteine + 2 H+  (cytosol)
   Genes: samb:SAM23877_5630
Subsystem: Polyketide sugar unit biosynthesis

1. Glutathione: 15-HPETE oxidoreductase, EC 1.11.1.9
   15(S)-HPETE + 2 GSH -> Oxidized glutathione + 15(S)-HETE + H2O  (cytosol)
   Genes: lis:LIL_13546 or lis:LIL_10968
2. Glutathione: 5-HPETE oxidoreductase, EC 1.11.1.9
   5(S)-HPETE + 2 GSH -> 5-HETE + H2O + Oxidized glutathione  (cytosol)
   Genes: lis:LIL_13546 or lis:LIL_10968
Subsystem: Arachidonic acid metabolism

1. Benzoyl-Coa,Nadph:Oxygen Oxidoreductase (2,3-Hydroxylating), EC 1.14.12.21, 1.14.13.208
   NADPH + O2 + H+ + Benzoyl-CoA -> 2,3-Dihydro-2,3-dihydroxybenzoyl-CoA + H2O + NADP  (cytosol)
   Genes: azr:CJ010_18915
Subsystem: benzoyl-CoA degradation I (aerobic)

1. R09354
   Plicamycin -> 4'-keto-mithramycin + 2 H+  (cytosol)
   Genes: ag:CAK50787
2. rxn04550, EC 2.4.1.-
   dTDP-beta-D-mycarose + Premithramycin A2' <-> Premithramycin A3 + dTDP  (cytosol)
   Genes: ag:CAK50784
Subsystem: Biosynthesis of type II polyketide products

1. Glu-Trna(Gln):L-Glutamine Amido-Ligase(Adp-Forming), EC 6.3.5.7
   Glu-tRNA(Gln) + H2O + ATP + L-Glutamine <-> Gln-tRNA(Gln) + ADP + Phosphate + L-Glutamate + H+  (cytosol)
   Genes: lil:LA_0256 or lil:LA_2508 or lil:LA_2507
2. Asp-tRNA(Asn):L-glutamine amido-ligase (ADP-forming), EC 6.3.5.6
   Asn-tRNA(Asn) + ADP + Phosphate + L-Glutamate + 2 H+ <-> Asp-tRNA(Asn) + H2O + ATP + L-Glutamine  (cytosol)
   Genes: lil:LA_0256 or lil:LA_2508 or lil:LA_2507
Subsystem: Aminoacyl-tRNA biosynthesis

1. N-Acetyl-D-galactosaminyl-(N-acetylneuraminyl)-D-galactosyl-D- glucosylceramide N-acetylhexosaminohydrolase, EC 3.2.1.52
   GM2 + H2O <-> N-Acetyl-beta-D-galactosamine + GM3  (cytosol)
   Genes: fbe:FF125_09250
Subsystem: Glycosphingolipid biosynthesis - ganglio series

1. L-Lysine 2,3-aminomutase, EC 5.4.3.2
   L-Lysine <-> L-beta-Lysine  (cytosol)
   Genes: lic:LIC_11303 or lil:LB_298
2. Acetyl-CoA:N6-hydroxy-L-lysine 6-acetyltransferase, EC 2.3.1.102
   N6-Hydroxy-L-lysine + Acetyl-CoA -> N6-Acetyl-N6-hydroxylysine + CoA  (cytosol)
   Genes: pasa:BAOM_2464
Subsystem: Lysine degradation

1. Phosphoenolpyruvate:glycerone phosphotransferase, EC 2.7.1.121
   Glycerone + Phosphoenolpyruvate -> Pyruvate + Glycerone-phosphate  (cytosol)
   Genes: arca:HC352_05765
Subsystem: glycerol degradation V

1. Carbonic acid hydro-lyase, EC 4.2.1.1
   H+ + H2CO3 <-> H2O + CO2  (cytosol)
   Genes: lil:LA_0579
Subsystem: cyanate degradation

1. 3-alpha(S)-Strictosidine tryptamine-lyase, EC 4.3.3.2
   Secologanin + Tryptamine -> Strictosidine + H2O  (cytosol)
   Genes: lis:LIL_13471
Subsystem: Indole alkaloid biosynthesis

1. O3-Acetyl-L-serine acetate-lyase (adding hydrogen sulfide), EC 2.5.1.47
   O-Acetyl-L-serine + Selenide <-> Selenocysteine + Acetate  (cytosol)
   Genes: lil:LA_2097 or lil:LA_1719
Subsystem: superpathway of seleno-compound metabolism

1. 4-Hydroxy-2-Oxo-Heptandioate Succinate Semialdehyde-Lyase (Pyruvate-Forming), EC 4.1.2.-, 4.1.2.52
   4-Hydroxy-2-ketopimelate <-> Pyruvate + 4-Oxobutanoate  (cytosol)
   Genes: mvz:myaer102_12110
Subsystem: 4-hydroxyphenylacetate degradation

1. rxn03867, EC 2.3.1.-, 2.3.1.M17
   Benzoylsuccinyl-CoA + CoA <-> Succinyl-CoA + Benzoyl-CoA  (cytosol)
   Genes: gme:Gmet_1528
Subsystem: Toluene degradation

1. Udp-N-Acetyl-D-Glucosamine:Undecaprenyl-Phosphate N-Acetyl-D-Glucosamine Phosphotransferase, EC 2.7.8.33
   UDP-N-acetylglucosamine + Undecaprenylphosphate <-> Undecaprenyl diphospho N-acetyl-glucosamine + UMP  (cytosol)
   Genes: lis:LIL_10925 or gur:Gura_3046
Subsystem: enterobacterial common antigen biosynthesis

1. Penicillin amidohydrolase, EC 3.5.1.11
   Penam + H2O <-> 6-Aminopenicillanate + Carboxylic acid  (cytosol)
   Genes: lil:LA_0330
2. Cephalosporin-C acetylhdrolase, EC 3.1.1.41
   Cephalosporin C + H2O <-> Deacetylcephalosporin C + Acetate + H+  (cytosol)
   Genes: lkm:EFP84_03100
Subsystem: Penicillin and cephalosporin biosynthesis

1. Hydroxymethylglutaryl Coenzyme A Lyase, EC 4.1.3.4
   HMG-CoA -> Acetyl-CoA + Acetoacetate  (cytosol)
   Genes: lil:LA_0845
2. Succinyl-Coa:Acetoacetate Coa-Transferase, EC 2.8.3.5
   Acetoacetate + Succinyl-CoA <-> Succinate + Acetoacetyl-CoA  (cytosol)
   Genes: lil:LA_1424
Subsystem: Synthesis and degradation of ketone bodies

1. 3alpha,7alpha-dihydroxy-5beta-cholestanoyl-CoA 25-epimerase, EC 5.1.99.4
   (25R)-3alpha,7alpha-Dihydroxy-5beta-cholestanoyl-CoA <-> (25S)-3alpha,7alpha-Dihydroxy-5beta-cholestanoyl-CoA  (cytosol)
   Genes: lie:LIF_A2534
2. 3alpha,7alpha,12alpha-trihydroxy-5beta-cholestan-26-oyl-CoA25-epimerase, EC 5.1.99.4
   (25R)-3alpha,7alpha,12alpha-Trihydroxy-5beta-cholestan-26-oyl-CoA <-> (25S)-3alpha,7alpha,12alpha-Trihydroxy-5beta-cholestan-26-oyl-CoA  (cytosol)
   Genes: lie:LIF_A2534
Subsystem: Primary bile acid biosynthesis

1. Propionate--Coa Ligase, EC 6.2.1.1, 6.2.1.17
   ATP + CoA + Propionate -> PPi + AMP + H+ + Propionyl-CoA  (cytosol)
   Genes: lic:LIC_13404
Subsystem: beta-alanine biosynthesis II

1. S-Adenosyl-L-Methionine:Erythromycin-C 3''-O-Methyltransferase, EC 2.1.1.254
   Abomacetin + S-Adenosyl-homocysteine + H+ <-> Erythromycin C + S-Adenosyl-L-methionine  (cytosol)
   Genes: sen:SACE_0728
2. S-Adenosyl-L-Methionine:Erythromycin-D 3''-O-Methyltransferase, EC 2.1.1.254
   Erythromycin B + S-Adenosyl-homocysteine + H+ <-> Erythromycin D + S-Adenosyl-L-methionine  (cytosol)
   Genes: sen:SACE_0728
Subsystem: Biosynthesis of 12-, 14- and 16-membered macrolides

1. RXN-8926
   3 H2O + H+ + Isobutyryl-CoA + 2 Malonyl-acyl-carrierprotein- <-> (E)-8-methyl-6-nonenoate + 4 O2 + CoA + 2 ACP  (cytosol)
2. rxn41088_c
   9 NADPH + 8 H+ + Isobutyryl-CoA + 2 Malonyl-acyl-carrierprotein- <-> 5 H2O + 9 NADP + CoA + 2 ACP + (E)-8-methyl-6-nonenoate  (cytosol)
Subsystem: capsaicin biosynthesis

1. RXN-9458.ce
   2 Fe2+ [extracellular] <-> 2 Fe2+ [cytosol]
Subsystem: iron reduction and absorption

1. rxn42091_c
   L-2,4-Diaminobutyrate + 2 N5-formyl-N5-hydroxy-L-ornithine + 11 ATP + L-Glutamate + L-Lysine + L-Arginine + 2 L-Serine + L-Tyrosine + 2 L-Threonine <-> ferribactin + H2O + 11 PPi + 11 AMP + 22 H+  (cytosol)
2. RXN-11126
   2 N5-formyl-N5-hydroxy-L-ornithine + L-Glutamate + L-Lysine + L-Arginine + 2 L-Serine + L-Tyrosine + 2 L-Threonine + L-2,4-Diaminobutyrate <-> ferribactin + 12 H2O  (cytosol)
Subsystem: pyoverdine I biosynthesis

1. L-Aspartate-4-Semialdehyde Hydro-Lyase (Adding Pyruvate And Cyclizing), EC 4.2.1.52
   Pyruvate + L-Aspartate4-semialdehyde -> Dihydrodipicolinate + 2 H2O + H+  (cytosol)
Subsystem: L-lysine biosynthesis I

1. 2Keto-4Methyl-Pentanoate-Dehydrog-Rxn.M, EC 1.2.1.25
   NAD + CoA + 4MOP <-> NADH + CO2 + Isovaleryl-CoA  (cytosol)
Subsystem: L-leucine degradation I

1. R09996
   2 NO <-> O2 + N2  (cytosol)
Subsystem: nitrite-dependent anaerobic methane oxidation